Tryptophan metabolism - Enterococcus mundtii
KEGG pathway emu00380
Organism: Enterococcus mundtii (Prokaryotes > Bacteria > Bacilli > Enterococcus)
The steps and any description are KEGG's general ones. This genome's genes are matched to them by orthology.
Class: Metabolism > Amino acid metabolism

Reactions
* Indole-3-acetaldehyde => Indole-3-acetate. Indole-3-acetaldehyde + NAD+ + H2O <=> Indole-3-acetate + NADH + H+ (R02678, EC 1.2.1.3). Catalysed by aldehyde dehydrogenase (NAD+): EMQU_0481.
* (Indol-3-yl)acetamide => Indole-3-acetate. (Indol-3-yl)acetamide + H2O <=> Indole-3-acetate + Ammonia (R03096, EC 3.5.1.4). Catalysed by amidase: EMQU_1427.
* 2-Oxoadipate => Glutaryl-CoA. 2-Oxoadipate + CoA + NAD+ <=> Glutaryl-CoA + CO2 + NADH + H+ (R01933, EC 1.2.1.-). Catalysed by dihydrolipoyl dehydrogenase: EMQU_1182.
* Acetoacetyl-CoA => Acetyl-CoA. 2 Acetyl-CoA <=> CoA + Acetoacetyl-CoA (R00238, EC 2.3.1.9). Catalysed by acetyl-CoA C-acetyltransferase: EMQU_1045.
* 5-Hydroxyindoleacetaldehyde => 5-Hydroxyindoleacetate. 5-Hydroxyindoleacetaldehyde + NAD+ + H2O <=> 5-Hydroxyindoleacetate + H+ + NADH (R04903, EC 1.2.1.3). Catalysed by aldehyde dehydrogenase (NAD+): EMQU_0481.
